Lipoprotein biosynthesis (diacylglyceryl transfer) in Massilia forsythiae

Class: Protein modification. Proteins placed by automatic annotation (unreviewed entries).

Member: phosphatidylglycerol--prolipoprotein diacylglyceryl transferase (EC 2.5.1.145). Genes: lgt (HH212_12830, A0A7Z2VWT4)
  L-cysteinyl-[prolipoprotein] + a 1,2-diacyl-sn-glycero-3-phospho-(1'-sn-glycerol) = an S-1,2-diacyl-sn-glyceryl-L-cysteinyl-[prolipoprotein] + sn-glycerol 1-phosphate + H(+) [RHEA:56712]
